A KEGG organism pathway
Organism: Bartonella apis (Prokaryotes > Bacteria > Alphaproteobacteria > Bartonella)
Genes are placed on KEGG's reference pathway by orthology. The organism may not use every step.

Genes:
BBC0122_002370: DNA mismatch repair protein MutS [K03555]
BBC0122_003340: DNA mismatch repair protein MutL [K03572]
BBC0122_015200: ATP-dependent DNA helicase, Rep family [K03657; EC 5.6.2.4]
BBC0122_004790: Exodeoxyribonuclease VII large subunit [K03601; EC 3.1.11.6]
BBC0122_007070: Exodeoxyribonuclease VII small subunit [K03602; EC 3.1.11.6]
BBC0122_011260: exonuclease RecJ [K07462; EC 3.1.-.-]
BBC0122_013660: single-strand binding protein [K03111]
BBC0122_012000: DNA polymerase III, alpha subunit [K02337; EC 2.7.7.7]
BBC0122_002730: DNA polymerase III, beta subunit [K02338; EC 2.7.7.7]
BBC0122_003100: DNA polymerase-3 subunit gamma/tau [K02343; EC 2.7.7.7]
BBC0122_024260: DNA polymerase III, delta subunit [K02340; EC 2.7.7.7]
BBC0122_011690: DNA polymerase III, delta prime subunit [K02341; EC 2.7.7.7]
BBC0122_000050: DNA polymerase III, epsilon subunit [K02342; EC 2.7.7.7]
BBC0122_008830: DNA polymerase III, chi subunit [K02339; EC 2.7.7.7]
BBC0122_015280: DNA ligase (NAD+) [K01972; EC 6.5.1.2]

This pathway is Mismatch repair - Bartonella apis.
KEGG pathway bapi03430
Class: Genetic Information Processing > Replication and repair
